Carbohydrate metabolism > gluconeogenesis > pyruvate orthophosphate dikinase activity > pyruvate orthophosphate dikinase
Eucalyptus grandis, MapMan bin assignment (PLAZA 5.0)

Identifier: 3.10.2.1
Parent bin: Carbohydrate metabolism > gluconeogenesis > pyruvate orthophosphate dikinase activity

Genes assigned to this bin (2):
- LOC104414937 (pyruvate, phosphate dikinase, chloroplastic)
- LOC104425169 (pyruvate, phosphate dikinase, chloroplastic)
